Organism: Methylobacterium haplocladii. Proteins placed by automatic annotation (unreviewed entries).

Sub-pathway: glutathione from L-cysteine and L-glutamate
Step 2 of 2: glutathione synthase (EC 6.3.2.3). Genes: gshB (MHA02_04110, A0A512IJX2)
  gamma-L-glutamyl-L-cysteine + glycine + ATP = glutathione + ADP + phosphate + H(+) [RHEA:13557]

Pathway: glutathione biosynthesis (sulfur metabolism) in Methylobacterium haplocladii.
